Pathway: Carbon fixation pathways in prokaryotes - Pseudomonas viridinivis
KEGG pathway pvii00720
Organism: Pseudomonas viridinivis (Prokaryotes > Bacteria > other Gammaproteobacteria > Pseudomonas)
The steps and any description are KEGG's general ones. This genome's genes are matched to them by orthology.
Only part of this genome's gene assignments is listed here.
Class: Metabolism > Energy metabolism

Reactions
Acetyl-CoA => Malonyl-CoA. ATP + Acetyl-CoA + HCO3- <=> ADP + Orthophosphate + Malonyl-CoA (R00742, EC 6.4.1.2). Catalysed by acetyl-CoA carboxylase, biotin carboxylase subunit: accC (AABC73_03575); acetyl-CoA carboxylase carboxyl transferase subunit beta: accD (AABC73_20445).
Phosphoenolpyruvate => Oxaloacetate. Orthophosphate + Oxaloacetate <=> H2O + Phosphoenolpyruvate + CO2 (R00345, EC 4.1.1.31). Catalysed by phosphoenolpyruvate carboxylase: ppc (AABC73_06660).
Succinate => Succinyl-CoA. ATP + Succinate + CoA <=> ADP + Orthophosphate + Succinyl-CoA (R00405, EC 6.2.1.5). Catalysed by succinyl-CoA synthetase alpha subunit: sucD (AABC73_18855); succinyl-CoA synthetase beta subunit: sucC (AABC73_18860).
Isocitrate => cis-Aconitate. Isocitrate <=> cis-Aconitate + H2O (R01900, EC 4.2.1.3). Catalysed by aconitate hydratase 2 / 2-methylisocitrate dehydratase: acnB (AABC73_20180).
cis-Aconitate => Citrate. Citrate <=> cis-Aconitate + H2O (R01325, EC 4.2.1.3). Catalysed by aconitate hydratase 2 / 2-methylisocitrate dehydratase: acnB.
10-Formyltetrahydrofolate => 5,10-Methenyltetrahydrofolate. 5,10-Methenyltetrahydrofolate + H2O <=> 10-Formyltetrahydrofolate + H+ (R01655, EC 3.5.4.9). Catalysed by methylenetetrahydrofolate dehydrogenase (NADP+) / methenyltetrahydrofolate cyclohydrolase: folD (AABC73_20085).
5,10-Methenyltetrahydrofolate => 5,10-Methylenetetrahydrofolate. 5,10-Methylenetetrahydrofolate + NADP+ <=> 5,10-Methenyltetrahydrofolate + NADPH (R01220, EC 1.5.1.5). Catalysed by methylenetetrahydrofolate dehydrogenase (NADP+) / methenyltetrahydrofolate cyclohydrolase: folD.
Acetyl-CoA <=> Acetyl phosphate. Acetyl-CoA + Orthophosphate <=> CoA + Acetyl phosphate (R00230, EC 2.3.1.8). Catalysed by phosphate acetyltransferase: pta (AABC73_05260).
Acetate => Acetyl-CoA. ATP + Acetate + CoA <=> AMP + Diphosphate + Acetyl-CoA (R00235, EC 6.2.1.1). Catalysed by acetyl-CoA synthetase: acs (AABC73_04640), acs (AABC73_08140).
